Phospholipid metabolism in Brevirhabdus pacifica

Class: Lipid metabolism. Proteins placed by automatic annotation (unreviewed entries).

Member: acyl phosphate:glycerol-3-phosphate acyltransferase (EC 2.3.1.275). Genes: plsY (BV394_07505, A0A1U7DHU5)
  an acyl phosphate + sn-glycerol 3-phosphate = a 1-acyl-sn-glycero-3-phosphate + phosphate [RHEA:34075]
Member: phosphate acyltransferase (EC 2.3.1.274). Genes: plsX (BV394_01095, A0A1U7DF18)
  a fatty acyl-[ACP] + phosphate = an acyl phosphate + holo-[ACP] [RHEA:42292]
